Organism: Seonamhaeicola maritimus. Proteins placed by automatic annotation (unreviewed entries).

Sub-pathway: (S)-3-hydroxy-3-methylglutaryl-CoA from (R)-mevalonate
Step 1 of 1: hydroxymethylglutaryl-CoA reductase (EC 1.1.1.88). Genes: FUA22_01375 (A0A5C7GJB5)
  (R)-mevalonate + 2 NAD(+) + CoA = (3S)-3-hydroxy-3-methylglutaryl-CoA + 2 NADH + 2 H(+) [RHEA:14833]

Pathway: (R)-mevalonate degradation (metabolic intermediate metabolism) in Seonamhaeicola maritimus.
